One subsystem of EMBL GEMs Aneurinibacillus thermoaerophilus L 420 91, a genome-scale metabolic model of Aneurinibacillus thermoaerophilus L 420 91: 6 reactions and 6 genes.
The model file names no subsystems; reactions are grouped by the subsystem or pathway that their identifiers have in BiGG, VMH, KEGG or MetaCyc, so a group may be only a fragment of its pathway.

- Acetyl-CoA + Decanoyl CoA ⇌ 3-Oxododecanoyl-CoA + Coenzyme A in the cytosol. Acetyl CoA C acyltransferase  decanoyl CoA (EC 2.3.1.16), encoded by K3F53_RS08070 [WP_057899042_1].
- Acetyl-CoA + Dodecanoyl CoA n C120CoA ⇌ 3-Oxotetradecanoyl-CoA + Coenzyme A in the cytosol. Acetyl CoA C acyltransferase  dodecanoyl CoA, encoded by K3F53_RS08070 [WP_057899042_1].
- O2 + 2 2-Methylbutanoyl-CoA → 2 H2O + 2 Trans-2-Methylbut-2-enoyl-CoA in the cytosol. Acyl CoA dehydrogenase  2 methylbutnoyl CoA (EC 1.3.99.2), encoded by WP_057898108.1 or K3F53_RS08075 [WP_091259906_1].
- Nicotinamide adenine dinucleotide + Decanoyl CoA ⇌ Trans-Dec-2-enoyl-CoA + H+ + Nicotinamide adenine dinucleotide - reduced in the cytosol. Acyl CoA dehydrogenase  decanoyl CoA (EC 1.1.1, 1.3.99.3), encoded by K3F53_RS17720 [WP_057897369_1] or K3F53_RS17715 [WP_057897370_1].
- Nicotinamide adenine dinucleotide + Dodecanoyl CoA n C120CoA ⇌ H+ + Nicotinamide adenine dinucleotide - reduced + Trans Dodec 2 enoyl CoA in the cytosol. Acyl CoA dehydrogenase  dodecanoyl CoA, encoded by K3F53_RS17720 [WP_057897369_1] or K3F53_RS17715 [WP_057897370_1].
- Nicotinamide adenine dinucleotide + 3-Hydroxy-2-methylpropanoate → H+ + Nicotinamide adenine dinucleotide - reduced + S Methylmalonate semialdehyde in the cytosol. 3 hydroxyacyl CoA dehydrogenase, encoded by K3F53_RS08065 [WP_057899043_1].

Genes: K3F53_RS08070, WP_057898108.1, K3F53_RS08075, K3F53_RS17720, K3F53_RS17715, K3F53_RS08065

Subsystem: Lipids